Glycerol fermentation in Talaromyces amestolkiae

Class: Polyol metabolism. Proteins placed by automatic annotation (unreviewed entries).

Sub-pathway: glycerone phosphate from glycerol (oxidative route)
Step 2 of 2: glycerone kinase (EC 2.7.1.29); triokinase (EC 2.7.1.28). Genes: BHQ10_003175 (A0A364KUF1), BHQ10_005733 (A0A364L1W8), BHQ10_008950 (A0A364LAW2)
  dihydroxyacetone + ATP = dihydroxyacetone phosphate + ADP + H(+) [RHEA:15773]
  D-glyceraldehyde + ATP = D-glyceraldehyde 3-phosphate + ADP + H(+) [RHEA:13941]
